Organism: Spirodela polyrhiza
Source: MapMan bin assignment (MapMan store resource 545)

Phytochrome photoreceptor (3):
spipo6g0031800, spipo6g0014200, spipo2g0079900

Phytochrome signalling mediator (1):
spipo5g0072200

Regulatory protein (FHY1/FHL) of PHY-A translocation (1):
spipo22g0038200

Regulatory protein (LAF1) of phytochrome signalling pathway (1):
spipo1g0034400

Substrate adaptor module of CUL4-DDB1 ubiquitin ligase complex (3):
spipo8g0045300, spipo31g0000500, spipo0g0145800

Substrate adaptor of regulatory SCF ubiquitin ligase (2):
spipo3g0035000, spipo6g0002000

Substrate adaptor of regulatory SCF ubiquitin ligase (2):
spipo2g0120200, spipo12g0052900

Transcriptional regulator (1):
spipo13g0048400

MapMan bin: External stimuli response > light > red/far red light
Identifier: 26.1.1
Parent bin: External stimuli response > light
Child terms with annotated genes: External stimuli response > light > red/far red light > phytochrome photoreceptor (PHY) (3); External stimuli response > light > red/far red light > phytochrome signalling mediator (SRR1) (1); External stimuli response > light > red/far red light > regulatory protein (FHY1/FHL) of PHY-A translocation (1); External stimuli response > light > red/far red light > regulatory protein (LAF1) of phytochrome signalling pathway (1); External stimuli response > light > red/far red light > substrate adaptor module of CUL4-DDB1 ubiquitin ligase complex (3); External stimuli response > light > red/far red light > substrate adaptor of regulatory SCF ubiquitin ligase (EID1) (2); External stimuli response > light > red/far red light > substrate adaptor of regulatory SCF ubiquitin ligase (AFR) (2); External stimuli response > light > red/far red light > transcriptional regulator (PIF) (1)
